L-histidine biosynthesis in Micromonospora viridifaciens

Class: Amino-acid biosynthesis. Proteins placed by automatic annotation (unreviewed entries).

Sub-pathway: L-histidine from 5-phospho-alpha-D-ribose 1-diphosphate
Step 1 of 9: ATP phosphoribosyltransferase (EC 2.4.2.17). Genes: hisG (GA0074695_4894, A0A1C4Z0A5)
  1-(5-phospho-beta-D-ribosyl)-ATP + diphosphate = 5-phospho-alpha-D-ribose 1-diphosphate + ATP [RHEA:18473]
Step 2 of 9: phosphoribosyl-ATP diphosphatase (EC 3.6.1.31). Genes: GA0074695_4895 (A0A1C4YZ70)
  1-(5-phospho-beta-D-ribosyl)-ATP + H2O = 1-(5-phospho-beta-D-ribosyl)-5'-AMP + diphosphate + H(+) [RHEA:22828]
Step 3 of 9: phosphoribosyl-AMP cyclohydrolase (EC 3.5.4.19); phosphoribosyl-ATP diphosphatase (EC 3.6.1.31). Genes: hisI (GA0074695_2085, A0A1C4W487)
  1-(5-phospho-beta-D-ribosyl)-5'-AMP + H2O = 1-(5-phospho-beta-D-ribosyl)-5-[(5-phospho-beta-D-ribosylamino)methylideneamino]imidazole-4-carboxamide [RHEA:20049]
  1-(5-phospho-beta-D-ribosyl)-ATP + H2O = 1-(5-phospho-beta-D-ribosyl)-5'-AMP + diphosphate + H(+) [RHEA:22828]
Step 4 of 9: 1-(5-phosphoribosyl)-5-[(5-phosphoribosylamino)methylideneamino]imidazole-4-carboxamide isomerase (EC 5.3.1.16). Genes: hisA (GA0074695_2069, A0A1C4W3Q3)
  1-(5-phospho-beta-D-ribosyl)-5-[(5-phospho-beta-D-ribosylamino)methylideneamino]imidazole-4-carboxamide = 5-[(5-phospho-1-deoxy-D-ribulos-1-ylimino)methylamino]-1-(5-phospho-beta-D-ribosyl)imidazole-4-carboxamide [RHEA:15469]
Step 5 of 9: imidazole glycerol-phosphate synthase (EC 4.3.2.10). Genes: hisF (GA0074695_2071, A0A1C4W3P2)
  5-[(5-phospho-1-deoxy-D-ribulos-1-ylimino)methylamino]-1-(5-phospho-beta-D-ribosyl)imidazole-4-carboxamide + L-glutamine = D-erythro-1-(imidazol-4-yl)glycerol 3-phosphate + 5-amino-1-(5-phospho-beta-D-ribosyl)imidazole-4-carboxamide + L-glutamate + H(+) [RHEA:24793]
Step 5 of 9: imidazole glycerol-phosphate synthase (EC 4.3.2.10); glutaminase (EC 3.5.1.2). Genes: hisH (GA0074695_2067, A0A1C4W3L8)
  5-[(5-phospho-1-deoxy-D-ribulos-1-ylimino)methylamino]-1-(5-phospho-beta-D-ribosyl)imidazole-4-carboxamide + L-glutamine = D-erythro-1-(imidazol-4-yl)glycerol 3-phosphate + 5-amino-1-(5-phospho-beta-D-ribosyl)imidazole-4-carboxamide + L-glutamate + H(+) [RHEA:24793]
  L-glutamine + H2O = L-glutamate + NH4(+) [RHEA:15889]
Step 6 of 9: imidazoleglycerol-phosphate dehydratase (EC 4.2.1.19). Genes: hisB (GA0074695_2065, A0A1C4W3G9)
  D-erythro-1-(imidazol-4-yl)glycerol 3-phosphate = 3-(imidazol-4-yl)-2-oxopropyl phosphate + H2O [RHEA:11040]
Step 7 of 9: histidinol-phosphate transaminase (EC 2.6.1.9). Genes: hisC (GA0074695_2064, A0A1C4W3L7)
  L-histidinol phosphate + 2-oxoglutarate = 3-(imidazol-4-yl)-2-oxopropyl phosphate + L-glutamate [RHEA:23744]
Step 8 of 9: histidinol-phosphatase (EC 3.1.3.15). Genes: GA0074695_1293 (A0A1C4VAX8)
  L-histidinol phosphate + H2O = L-histidinol + phosphate [RHEA:14465]
Step 9 of 9: histidinol dehydrogenase (EC 1.1.1.23). Genes: hisD (GA0074695_2063, A0A1C4W3Y8)
  L-histidinol + 2 NAD(+) + H2O = L-histidine + 2 NADH + 3 H(+) [RHEA:20641]
